Pentose phosphate pathway in Spirulina major PCC 6313
Subsystem of EMBL GEMs Spirulina major PCC 6313, a genome-scale metabolic model of Spirulina major PCC 6313. It holds 13 reactions and 14 genes.
The model file names no subsystems; reactions are grouped by the subsystem or pathway that their identifiers have in BiGG, VMH, KEGG or MetaCyc, so a group may be only a fragment of its pathway.

- D-Glucose 6-phosphate + NADP+ <=> 6-phospho-D-glucono-1,5-lactone + H+ + NADPH in the cytosol. Glucose 6-phosphate dehydrogenase (EC 1.1.1.49), encoded by WP_072622091.1.
- 6-phospho-D-glucono-1,5-lactone + H2O => 6-Phospho-D-gluconate + H+ in the cytosol. 6-phosphogluconolactonase (EC 3.1.1.31), encoded by WP_072621981.1.
- 6-Phospho-D-gluconate + NADP+ => CO2 + NADPH + D-Ribulose 5-phosphate in the cytosol. Phosphogluconate dehydrogenase (EC 1.1.1.44), encoded by WP_072620548.1.
- D-Ribulose 5-phosphate <=> D-Xylulose 5-phosphate in the cytosol. Ribulose 5-phosphate 3-epimerase (EC 5.1.3.1), encoded by WP_072619538.1.
- Alpha-D-Ribose 5-phosphate + D-Xylulose 5-phosphate <=> Glyceraldehyde 3-phosphate + Sedoheptulose 7-phosphate in the cytosol. Transketolase (EC 2.2.1.1), encoded by WP_072622046.1 or (WP_072622909.1 and WP_072622910.1).
- Glyceraldehyde 3-phosphate + Sedoheptulose 7-phosphate <=> D-Erythrose 4-phosphate + D-Fructose 6-phosphate in the cytosol. Transaldolase (EC 2.2.1.2), encoded by WP_072622092.1 or WP_084669002.1.
- Sedoheptulose 1,7-bisphosphate <=> Dihydroxyacetone phosphate + D-Erythrose 4-phosphate in the cytosol. Sedoheptulose 1,7-bisphosphate D-glyceraldehyde-3-phosphate-lyase (EC 4.1.2.13), encoded by WP_072619448.1.
- D-Erythrose 4-phosphate + D-Xylulose 5-phosphate <=> D-Fructose 6-phosphate + Glyceraldehyde 3-phosphate in the cytosol. Transketolase (EC 2.2.1.1), encoded by WP_072622046.1 or (WP_072622909.1 and WP_072622910.1).
- ATP + Sedoheptulose 7-phosphate => ADP + H+ + Sedoheptulose 1,7-bisphosphate in the cytosol. Phosphofructokinase (s7p) (EC 2.7.1.11), encoded by WP_072621163.1.
- H2O + Sedoheptulose 1,7-bisphosphate => Phosphate + Sedoheptulose 7-phosphate in the cytosol. Sedoheptulose-bisphosphatase (EC 3.1.3.37), encoded by WP_072622093.1 or WP_072622313.1.
- Alpha-D-Ribose 5-phosphate <=> D-Ribulose 5-phosphate in the cytosol. Ribose-5-phosphate isomerase (EC 5.3.1.6), encoded by WP_072622880.1.
- D-Glucose 6-phosphate <=> Beta D glucose 6 phosphate in the cytosol. Glucose 6 phosphate isomerase (EC 5.3.1.9), no gene assigned.
- NADP+ + Beta D glucose 6 phosphate => 6-phospho-D-glucono-1,5-lactone + H+ + NADPH in the cytosol. Beta-D-Glucose-6-phosphate NADP+ 1-oxoreductase (EC 1.1.1.49), encoded by WP_072622091.1.